Organism: Tarenaya hassleriana
Source: MapMan bin assignment (PLAZA 5.0)

Proton-translocating pyrophosphatase (4):
THA.LOC104812467, THA.LOC104826559, THA.LOC104813573, THA.LOC104815298

Proton-translocating pyrophosphatase (2):
THA.LOC104808107, THA.LOC104812334

MapMan bin: Solute transport > primary active transport > VHP PPase family
Identifier: 24.1.4
Parent bin: Solute transport > primary active transport
Child terms with annotated genes: Solute transport > primary active transport > VHP PPase family > proton-translocating pyrophosphatase (VHP1) (4); Solute transport > primary active transport > VHP PPase family > proton-translocating pyrophosphatase (VHP2) (2)
